L-proline biosynthesis in Guillardia theta CCMP2712

Class: Amino-acid biosynthesis. Proteins placed by automatic annotation (unreviewed entries).

Sub-pathway: L-glutamate 5-semialdehyde from L-glutamate
Step 2 of 2: glutamate-5-semialdehyde dehydrogenase (EC 1.2.1.41). Genes: GUITHDRAFT_166393 (L1IBV0)
  L-glutamate 5-semialdehyde + phosphate + NADP(+) = L-glutamyl 5-phosphate + NADPH + H(+) [RHEA:19541]
Step 2 of 2: glutamate-5-semialdehyde dehydrogenase (EC 1.2.1.41); glutamate 5-kinase (EC 2.7.2.11). Genes: GUITHDRAFT_87452 (L1J7N4)
  L-glutamate 5-semialdehyde + phosphate + NADP(+) = L-glutamyl 5-phosphate + NADPH + H(+) [RHEA:19541]
  L-glutamate + ATP = L-glutamyl 5-phosphate + ADP [RHEA:14877]

Sub-pathway: L-glutamate 5-semialdehyde from L-ornithine
Step 1 of 1: ornithine aminotransferase (EC 2.6.1.13). Genes: GUITHDRAFT_86502 (L1JFB8)
  a 2-oxocarboxylate + L-ornithine = L-glutamate 5-semialdehyde + an L-alpha-amino acid [RHEA:13877]
